Purine and Pyrimidine Biosynthesis in Lactobacillus wasatchensis WDC04
Subsystem of EMBL GEMs Lactobacillus wasatchensis WDC04, a genome-scale metabolic model of Lactobacillus wasatchensis WDC04. It holds 19 reactions and 12 genes.
The model file names no subsystems; reactions are grouped by the subsystem or pathway that their identifiers have in BiGG, VMH, KEGG or MetaCyc, so a group may be only a fragment of its pathway.

1. Phosphoribosylaminoimidazole carboxylase (mutase rxn), EC 5.4.99.18
   5-amino-1-(5-phospho-D-ribosyl)imidazole-4-carboxylate <-> 5-phosphoribosyl-5-carboxyaminoimidazole  (cytosol)

2. Aminoimidazole riboside kinase
   ATP + Aminoimidazole-riboside -> ADP + 5-amino-1-(5-phospho-D-ribosyl)imidazole + H+  (cytosol)

3. Phosphoribosylaminoimidazole carboxylase, EC 6.3.4.18
   5-amino-1-(5-phospho-D-ribosyl)imidazole + ATP + Bicarbonate -> 5-phosphoribosyl-5-carboxyaminoimidazole + ADP + H+ + Phosphate  (cytosol)
   Genes: WP_044010549.1

4. Aspartate carbamoyltransferase, EC 2.1.3.2
   L-Aspartate + Carbamoyl phosphate -> N-Carbamoyl-L-aspartate + H+ + Phosphate  (cytosol)
   Genes: WP_044010508.1

5. Dihydroorotase, EC 3.5.2.3
   (S)-Dihydroorotate + H2O <-> N-Carbamoyl-L-aspartate + H+  (cytosol)
   Genes: WP_044010507.1

6. CTP synthase (glutamine), EC 6.3.4.2
   ATP + L-Glutamine + H2O + UTP -> ADP + CTP + L-Glutamate + 2 H+ + Phosphate  (cytosol)
   Genes: WP_044009965.1

7. Dihydoorotic acid dehydrogenase (quinone8)
   (S)-Dihydroorotate + Ubiquinone-8 -> Orotate + Ubiquinol-8  (cytosol)

8. Orotate phosphoribosyltransferase, EC 2.4.2.10
   Orotidine 5'-phosphate + Diphosphate <-> Orotate + 5-Phospho-alpha-D-ribose 1-diphosphate  (cytosol)
   Genes: WP_044010501.1

9. Orotidine-5'-phosphate decarboxylase, EC 4.1.1.23
   H+ + Orotidine 5'-phosphate -> CO2 + UMP  (cytosol)
   Genes: WP_044010502.1

10. Phosphoribosylaminoimidazolesuccinocarboxamide synthase, EC 6.3.2.6
   5-amino-1-(5-phospho-D-ribosyl)imidazole-4-carboxylate + L-Aspartate + ATP -> (S)-2-[5-Amino-1-(5-phospho-D-ribosyl)imidazole-4-carboxamido]succinate + ADP + H+ + Phosphate  (cytosol)

11. Adenylosuccinate lyase, EC 4.3.2.2
   (S)-2-[5-Amino-1-(5-phospho-D-ribosyl)imidazole-4-carboxamido]succinate <-> 5-Amino-1-(5-Phospho-D-ribosyl)imidazole-4-carboxamide + Fumarate  (cytosol)
   Genes: WP_044010528.1

12. Phosphoribosylaminoimidazolecarboxamide formyltransferase, EC 2.1.2.3
   10-Formyltetrahydrofolate + 5-Amino-1-(5-Phospho-D-ribosyl)imidazole-4-carboxamide <-> 5-Formamido-1-(5-phospho-D-ribosyl)imidazole-4-carboxamide + 5,6,7,8-Tetrahydrofolate  (cytosol)

13. IMP cyclohydrolase, EC 3.5.4.10
   H2O + IMP <-> 5-Formamido-1-(5-phospho-D-ribosyl)imidazole-4-carboxamide  (cytosol)

14. Adenylsuccinate lyase, EC 4.3.2.2
   N6-(1,2-Dicarboxyethyl)-AMP <-> AMP + Fumarate  (cytosol)
   Genes: WP_044010528.1

15. Adenylosuccinate synthase, EC 6.3.4.4
   L-Aspartate + GTP + IMP -> N6-(1,2-Dicarboxyethyl)-AMP + GDP + 2 H+ + Phosphate  (cytosol)
   Genes: WP_044010529.1

16. Guanylate kinase  GMPdATP, EC 2.7.4.8
   DATP + GMP <-> DADP + GDP  (cytosol)
   Genes: WP_044010711.1

17. GMP reductase, EC 1.7.1.7
   GMP + 2 H+ + NADPH -> IMP + NADP+ + Ammonium  (cytosol)
   Genes: WP_044010530.1

18. IMP dehydrogenase, EC 1.1.1.205
   H2O + IMP + NAD+ -> H+ + NADH + Xanthosine 5'-phosphate  (cytosol)
   Genes: WP_044009834.1

19. GMP synthase, EC 6.3.5.2
   ATP + L-Glutamine + H2O + Xanthosine 5'-phosphate -> AMP + L-Glutamate + GMP + 2 H+ + Diphosphate  (cytosol)
   Genes: WP_044010936.1